# Coenzyme metabolism > tetrahydrofolate metabolism > tetrahydrofolate deformylase (PURU)

Organism: Brachypodium distachyon
Source: MapMan bin assignment (PLAZA 5.0)

Genes assigned to this bin (1):
- LOC100844926 (formyltetrahydrofolate deformylase 2, mitochondrial)

Identifier: 7.5.9
Parent bin: Coenzyme metabolism > tetrahydrofolate metabolism
